One subsystem of EMBL GEMs Paenarthrobacter aurescens TC1, a genome-scale metabolic model of Paenarthrobacter aurescens TC1: 3 reactions and 2 genes.
The model file names no subsystems; reactions are grouped by the subsystem or pathway that their identifiers have in BiGG, VMH, KEGG or MetaCyc, so a group may be only a fragment of its pathway.

1. 5 carboxymethyl 2 hydroxymuconate delta isomerase, EC 5.3.3.10
   5-Carboxymethyl-2-hydroxymuconate -> 5-Carboxy-2-oxohept-3-enedioate  (cytosol)

2. 2-hydroxyhepta-2,4-diene-1,7-dioate isomerase
   2-Hydroxyhepta-2-4-dienedioate <-> 2-Oxohept-3-ene-1,7-dioate  (cytosol)
   Genes: WP_011776407.1

3. 2-oxo-hept-3-ene-1,7-dioate hydratase, EC 4.2.1.-
   H2O + 2-Oxohept-3-ene-1,7-dioate -> 2,4-Dihydroxyhept-2-enedioate  (cytosol)
   Genes: WP_011776514.1

Subsystem: Tyrosine metabolism